A KEGG organism pathway
Organism: Microvirga ossetica (Prokaryotes > Bacteria > Alphaproteobacteria > Microvirga)
The steps and any description are KEGG's general ones. This genome's genes are matched to them by orthology.

Genes:
- BB934_11385: 30S ribosomal protein S1 [K02945]
- BB934_27150: 30S ribosomal protein S2 [K02967]
- BB934_20945: 30S ribosomal protein S3 [K02982]
- BB934_20390: 30S ribosomal protein S4 [K02986]
- BB934_21000: 30S ribosomal protein S5 [K02988]
- BB934_26845: 30S ribosomal protein S6 [K02990]
- BB934_20895: 30S ribosomal protein S7 [K02992]
- BB934_20985: 30S ribosomal protein S8 [K02994]
- BB934_01280: 30S ribosomal protein S9 [K02996]
- BB934_20910: 30S ribosomal protein S10 [K02946]
- BB934_21030: 30S ribosomal protein S11 [K02948]
- BB934_20890: 30S ribosomal protein S12 [K02950]
- BB934_21025: 30S ribosomal protein S13 [K02952]
- BB934_20980: 30S ribosomal protein S14 [K02954]
- BB934_12635: 30S ribosomal protein S15 [K02956]
- BB934_13120: 30S ribosomal protein S16 [K02959]
- BB934_20960: 30S ribosomal protein S17 [K02961]
- BB934_26840: 30S ribosomal protein S18 [K02963]
- BB934_20935: 30S ribosomal protein S19 [K02965]
- BB934_11480: 30S ribosomal protein S20 [K02968]
- BB934_09930: 30S ribosomal protein S21 [K02970]
- BB934_08910: 30S ribosomal protein S21 [K02970]
- BB934_20850: 50S ribosomal protein L1 [K02863]
- BB934_20930: 50S ribosomal protein L2 [K02886]
- BB934_20915: 50S ribosomal protein L3 [K02906]
- BB934_20920: 50S ribosomal protein L4 [K02926]
- BB934_20975: 50S ribosomal protein L5 [K02931]
- BB934_20990: 50S ribosomal protein L6 [K02933]
- BB934_20870: 50S ribosomal protein L7/L12 [K02935]
- BB934_26830: 50S ribosomal protein L9 [K02939]
- BB934_20865: 50S ribosomal protein L10 [K02864]
- BB934_20845: 50S ribosomal protein L11 [K02867]
- BB934_01285: 50S ribosomal protein L13 [K02871]
- BB934_20965: 50S ribosomal protein L14 [K02874]
- BB934_21010: 50S ribosomal protein L15 [K02876]
- BB934_20950: 50S ribosomal protein L16 [K02878]
- BB934_21040: 50S ribosomal protein L17 [K02879]
- BB934_20995: 50S ribosomal protein L18 [K02881]
- BB934_13145: 50S ribosomal protein L19 [K02884]
- BB934_17335: 50S ribosomal protein L20 [K02887]
- BB934_09755: 50S ribosomal protein L21 [K02888]
- BB934_20940: 50S ribosomal protein L22 [K02890]
- BB934_20925: 50S ribosomal protein L23 [K02892]
- BB934_20970: 50S ribosomal protein L24 [K02895]
- BB934_18165: 50S ribosomal protein L25/general stress protein Ctc [K02897]
- BB934_09750: 50S ribosomal protein L27 [K02899]
- BB934_14305: 50S ribosomal protein L28 [K02902]
- BB934_20955: 50S ribosomal protein L29 [K02904]
- BB934_21005: 50S ribosomal protein L30 [K02907]
- BB934_08835: 50S ribosomal protein L31 [K02909]
- BB934_14895: 50S ribosomal protein L32 [K02911]
- BB934_26525: 50S ribosomal protein L33 [K02913]
- BB934_17630: 50S ribosomal protein L34 [K02914]
- BB934_17330: 50S ribosomal protein L35 [K02916]
- BB934_09035: 50S ribosomal protein L36 [K02919]
- BB934_00440: 16S ribosomal RNA [K01977]
- BB934_07945: 16S ribosomal RNA [K01977]
- BB934_21555: 16S ribosomal RNA [K01977]
- BB934_09350: 16S ribosomal RNA [K01977]
- BB934_00455: 23S ribosomal RNA [K01980]
- BB934_07930: 23S ribosomal RNA [K01980]
- BB934_09335: 23S ribosomal RNA [K01980]
- BB934_21540: 23S ribosomal RNA [K01980]
- rrf (BB934_00460): 5S ribosomal RNA [K01985]
- rrf (BB934_07925): 5S ribosomal RNA [K01985]
- rrf (BB934_09330): 5S ribosomal RNA [K01985]
- rrf (BB934_21535): 5S ribosomal RNA [K01985]

The pathway described above: Ribosome - Microvirga ossetica
KEGG pathway moc03010
Class: Genetic Information Processing > Translation
